Photosynthesis > photophosphorylation > photosystem II > assembly > assembly factor (Psb32)
Lotus japonicus, MapMan bin assignment (PLAZA 5.0)

Identifier: 1.1.1.3.12
Parent bin: Photosynthesis > photophosphorylation > photosystem II > assembly

Genes assigned to this bin (1):
- Lj5g0006935
